Organism: Roseospira navarrensis. Proteins placed by automatic annotation (unreviewed entries).

Sub-pathway: (R)-lactate from methylglyoxal
Step 2 of 2: hydroxyacylglutathione hydrolase (EC 3.1.2.6). Genes: gloB (GHC57_18535, A0A7X2D6R1)
  an S-(2-hydroxyacyl)glutathione + H2O = a 2-hydroxy carboxylate + glutathione + H(+) [RHEA:21864]

Pathway: methylglyoxal degradation (secondary metabolite metabolism) in Roseospira navarrensis.
